One subsystem of 33028.46 (emmamglass/ProbioticsAndWomensHealth), a genome-scale metabolic model of Staphylococcus saccharolyticus: 15 reactions and 10 genes.
The model file names no subsystems; reactions are grouped by the subsystem or pathway that their identifiers have in BiGG, VMH, KEGG or MetaCyc, so a group may be only a fragment of its pathway.
Identifiers like scar:DWB96_06630 are KEGG genes, often of other species, which seem to stand in for this genome's matching genes.

reaction | equation | compartment | EC | gene rule | PMID
RXN-6321 | 5-Formyltetrahydrofolate + H+ → 5-10-Methenyltetrahydrofolate + H2O | cytosol | 2.1.2.10 | scar:DWB96_06630 | -
Methenyltetrahydrofolate Cyclohydrolase | H+ + 10-Formyltetrahydrofolate ⇌ H2O + 5-10-Methenyltetrahydrofolate | cytosol | 3.5.4.9 | scar:DWB96_09370 | -
Methylenetetrahydrofolate Dehydrogenase (Nadp+) | NADPH + 5-10-Methenyltetrahydrofolate ⇌ NADP + 5-10-Methylenetetrahydrofolate | cytosol | 1.5.1.5 | scar:DWB96_09370 | -
5-Methyltetrahydrofolate:Nad+ Oxidoreductase | NADH + H+ + 5-10-Methylenetetrahydrofolate ⇌ NAD + 5-Methyltetrahydrofolate | cytosol | 1.5.1.20 | sags:SaSA20_1663 | -
5,10-methylenetetrahydrofolate reductase (FADH)-(NADP) | NADPH + H+ + 5-10-Methylenetetrahydrofolate ⇌ NADP + 5-Methyltetrahydrofolate | cytosol | 1.5.1.20 | sags:SaSA20_1663 | -
N2-Formyl-N1-(5-phospho-D-ribosyl)glycinamide formyltransferase | 2 H+ + Tetrahydrofolate + N-Formyl-GAR ⇌ H2O + 5-10-Methenyltetrahydrofolate + GAR | cytosol | 2.1.2.2 | ser:SERP0657 | -
5-Formyltetrahydrofolate Cyclo-Ligase | ATP + 5-Formyltetrahydrofolate → ADP + Phosphate + 5-10-Methenyltetrahydrofolate | cytosol | 6.3.3.2 | rum:CK1_06990 or scar:DWB96_06560 | -
5,6,7,8-Tetrahydrofolate:Nadp+ Oxidoreductase | Folate + 2 NADPH + 2 H+ ⇌ Tetrahydrofolate + 2 NADP | cytosol | 1.5.1.3 | scap:AYP1020_0743 | -
5,6,7,8-tetrahydrofolate:NADP+ oxidoreductase | NADP + Tetrahydrofolate ⇌ NADPH + H+ + Dihydrofolate | cytosol | 1.5.1.3 | scap:AYP1020_0743 | -
Dihydrofolate:NAD+ oxidoreductase | NAD + Dihydrofolate ⇌ NADH + H+ + Folate | cytosol | 1.5.1.3 | scap:AYP1020_0743 | -
5,6,7,8-Tetrahydrofolate:NAD+ oxidoreductase | 2 NAD + Tetrahydrofolate ⇌ 2 NADH + 2 H+ + Folate | cytosol | 1.5.1.3 | scap:AYP1020_0743 | -
Dihydrofolate:NADP+ oxidoreductase | NADP + Dihydrofolate ⇌ NADPH + H+ + Folate | cytosol | 1.5.1.3 | scap:AYP1020_0743 | -
5,6,7,8-Tetrahydrofolate:NAD+ oxidoreductase | NADH + H+ + Dihydrofolate ⇌ NAD + Tetrahydrofolate | cytosol | 1.5.1.3 | scap:AYP1020_0743 | -
Formate--Tetrahydrofolate Ligase | ATP + Formate + Tetrahydrofolate ⇌ 10-Formyltetrahydrofolate + ADP + Phosphate | cytosol | 6.3.4.3 | scar:DWB96_05730 | -
10-Formyltetrahydrofolate:L-methionyl-tRNA N-formyltransferase | L-Methionyl-tRNA + 10-Formyltetrahydrofolate ⇌ N-Formylmethionyl-tRNA + H+ + Tetrahydrofolate | cytosol | 2.1.2.9 | scar:DWB96_08320 or eat:EAT1b_2867 | -

Subsystem: One carbon pool by folate